# Cytoskeleton organisation > microtubular network > Kinesin microtubule-based motor protein activities > motor protein (Kinesin-1)

Organism: Petunia axillaris
Source: MapMan bin assignment (PLAZA 5.0)

Genes assigned to this bin (1):
- Peaxi162Scf00434g00333

Identifier: 20.1.3.1
Parent bin: Cytoskeleton organisation > microtubular network > Kinesin microtubule-based motor protein activities
